Organism: Pseudideonella sakaiensis. Proteins placed by automatic annotation (unreviewed entries).

Sub-pathway: isopentenyl diphosphate from 1-deoxy-D-xylulose 5-phosphate
Step 1 of 6: 1-deoxy-D-xylulose-5-phosphate reductoisomerase (EC 1.1.1.267). Genes: dxr (ISF6_4855, A0A0K8P700)
  2-C-methyl-D-erythritol 4-phosphate + NADP(+) = 1-deoxy-D-xylulose 5-phosphate + NADPH + H(+) [RHEA:13717]
Step 2 of 6: 2-C-methyl-D-erythritol 4-phosphate cytidylyltransferase (EC 2.7.7.60). Genes: ispD (ISF6_3037, A0A0K8P3G3)
  2-C-methyl-D-erythritol 4-phosphate + CTP + H(+) = 4-CDP-2-C-methyl-D-erythritol + diphosphate [RHEA:13429]
Step 3 of 6: 4-(cytidine 5'-diphospho)-2-C-methyl-D-erythritol kinase (EC 2.7.1.148). Genes: ispE (ISF6_3650, A0A0K8P675)
  4-CDP-2-C-methyl-D-erythritol + ATP = 4-CDP-2-C-methyl-D-erythritol 2-phosphate + ADP + H(+) [RHEA:18437]
Step 4 of 6: 2-C-methyl-D-erythritol 2,4-cyclodiphosphate synthase (EC 4.6.1.12). Genes: ispF (ISF6_3038, A0A0K8P3I8)
  4-CDP-2-C-methyl-D-erythritol 2-phosphate = 2-C-methyl-D-erythritol 2,4-cyclic diphosphate + CMP [RHEA:23864]
Step 5 of 6: (E)-4-hydroxy-3-methylbut-2-enyl-diphosphate synthase (flavodoxin) (EC 1.17.7.3). Genes: ispG (ISF6_4878, A0A0K8P897)
  (2E)-4-hydroxy-3-methylbut-2-enyl diphosphate + oxidized [flavodoxin] + H2O + 2 H(+) = 2-C-methyl-D-erythritol 2,4-cyclic diphosphate + reduced [flavodoxin] [RHEA:43604]
Step 6 of 6: 4-hydroxy-3-methylbut-2-enyl diphosphate reductase (EC 1.17.7.4). Genes: ispH (ISF6_4224, A0A0K8P739)
  dimethylallyl diphosphate + 2 oxidized [2Fe-2S]-[ferredoxin] + H2O = (2E)-4-hydroxy-3-methylbut-2-enyl diphosphate + 2 reduced [2Fe-2S]-[ferredoxin] + 2 H(+) [RHEA:24825]
  isopentenyl diphosphate + 2 oxidized [2Fe-2S]-[ferredoxin] + H2O = (2E)-4-hydroxy-3-methylbut-2-enyl diphosphate + 2 reduced [2Fe-2S]-[ferredoxin] + 2 H(+) [RHEA:24488]

Pathway: isopentenyl diphosphate biosynthesis via DXP pathway (isoprenoid biosynthesis) in Pseudideonella sakaiensis.
